# Galactose metabolism - Paracoccus aerodenitrificans
KEGG pathway paez00052
Organism: Paracoccus aerodenitrificans (Prokaryotes > Bacteria > Alphaproteobacteria > Paracoccus)
Derived from the reference map by orthology, which does not show that the pathway is active here.
Class: Metabolism > Carbohydrate metabolism

## Reactions
* UDP-alpha-D-galactose <=> UDP-glucose. UDP-glucose <=> UDP-alpha-D-galactose (R00291, EC 5.1.3.2). Catalysed by UDP-glucose 4-epimerase: galE (PAE61_16805).
* D-Tagatose 6-phosphate <=> D-Tagatose 1,6-bisphosphate. D-Tagatose 6-phosphate + ATP <=> D-Tagatose 1,6-bisphosphate + ADP (R03236, EC 2.7.1.11). Catalysed by 6-phosphofructokinase 2: PAE61_03140.
* D-Tagatose 6-phosphate <=> D-Tagatose 1,6-bisphosphate. CTP + D-Tagatose 6-phosphate <=> CDP + D-Tagatose 1,6-bisphosphate (R03237, EC 2.7.1.11). Catalysed by 6-phosphofructokinase 2: PAE61_03140.
* D-Tagatose 6-phosphate <=> D-Tagatose 1,6-bisphosphate. UTP + D-Tagatose 6-phosphate <=> UDP + D-Tagatose 1,6-bisphosphate (R03238, EC 2.7.1.11). Catalysed by 6-phosphofructokinase 2: PAE61_03140.
* D-Tagatose 6-phosphate <=> D-Tagatose 1,6-bisphosphate. ITP + D-Tagatose 6-phosphate <=> IDP + D-Tagatose 1,6-bisphosphate (R03239, EC 2.7.1.11). Catalysed by 6-phosphofructokinase 2: PAE61_03140.
* alpha-D-Glucose <=> alpha-D-Glucose 6-phosphate. ATP + alpha-D-Glucose <=> ADP + alpha-D-Glucose 6-phosphate (R01786, EC 2.7.1.2). Catalysed by glucokinase: PAE61_16160.
* Sucrose => D-Glucose + D-Fructose. Sucrose + H2O <=> D-Fructose + D-Glucose (R00801, EC 3.2.1.20). Catalysed by alpha-glucosidase: PAE61_10515.
* D-Glucose 1-phosphate <=> UDP-glucose. UTP + D-Glucose 1-phosphate <=> Diphosphate + UDP-glucose (R00289, EC 2.7.7.9). Catalysed by UTP--glucose-1-phosphate uridylyltransferase: PAE61_16810.
* D-Glucose 1-phosphate <=> alpha-D-Glucose 6-phosphate (R00959, EC 5.4.2.2). Catalysed by phosphoglucomutase: PAE61_10545.
